# Cyanoamino acid metabolism - Candidatus Haliotispira prima
KEGG pathway hpri00460
Organism: Candidatus Haliotispira prima (Prokaryotes > Bacteria > Spirochaetota > Haliotispira)
Projected from a reference pathway through KEGG orthologs, so not all of it need apply to this organism.
Only part of this genome's gene assignments is listed here.
Class: Metabolism > Metabolism of other amino acids

[Reactions]
* L-Asparagine => L-Aspartate. L-Asparagine + H2O <=> L-Aspartate + Ammonia (R00485, EC 3.5.1.1). Catalysed by L-asparaginase: P0082_11125.
* Glycine <=> L-Serine. 5,10-Methylenetetrahydrofolate + Glycine + H2O <=> Tetrahydrofolate + L-Serine (R00945, EC 2.1.2.1). Catalysed by glycine hydroxymethyltransferase: P0082_01155.
